Carbohydrate-active enzymes of one genome, by CAZy family (locus or protein name [GenBank protein]).
Glycoside Hydrolases (GH) in 121 proteins; GlycosylTransferases (GT) in 99 proteins; Polysaccharide Lyases (PL) in 2 proteins; Carbohydrate Esterases (CE) in 7 proteins; Carbohydrate-Binding Modules (CBM) in 18 proteins

GH2 (8): NXW35_03930 [UVQ80437.1]; NXW35_17370 [UVQ78818.1]; NXW35_17460 [UVQ78835.1]; NXW35_01205 [UVQ79938.1]; NXW35_06425 [UVQ80893.1]; NXW35_10730 [UVQ81689.1]; NXW35_02660 [UVQ80206.1]; NXW35_18600 [UVQ79044.1]
GH3 (10): NXW35_13025 [UVQ81861.1]; NXW35_21960 [UVQ79647.1]; NXW35_08635 (fragment) [UVQ81313.1]; NXW35_17190 (BglX) [UVQ78783.1]; NXW35_02000 (BglX) [UVQ80080.1]; NXW35_13500 [UVQ78103.1]; NXW35_17185 (BglX) [UVQ78782.1]; NXW35_08640 (fragment) [UVQ81314.1]; NXW35_05085 [UVQ80645.1]; NXW35_17375 [UVQ78819.1]
GH13 (5): NXW35_20480 [UVQ81894.1]; NXW35_06695 [UVQ80944.1]; NXW35_06700 [UVQ80945.1]; NXW35_19350 [UVQ79186.1]; NXW35_07965 (PulA) [UVQ81182.1]
GH15 (1): NXW35_22175 [UVQ79684.1]
GH16 (1): NXW35_17150 [UVQ78775.1]
GH20 (6): NXW35_04740 [UVQ80581.1]; NXW35_13965 [UVQ78187.1]; NXW35_07990 [UVQ81187.1]; NXW35_03910 [UVQ80433.1]; NXW35_00245 [UVQ79764.1]; NXW35_16215 [UVQ78603.1]
GH23 (2): NXW35_06185 [UVQ80847.1]; NXW35_06925 [UVQ80989.1]
GH24 (2): NXW35_11065 [UVQ81754.1]; NXW35_21030 [UVQ79479.1]
GH26 (1): NXW35_00295 [UVQ79774.1]
GH29 (1): NXW35_15040 [UVQ78387.1]
GH30 (3): NXW35_20535 (fragment) [UVQ79393.1]; NXW35_09770 [UVQ81510.1]; NXW35_20540 (fragment) [UVQ79394.1]
GH31 (2): NXW35_19355 [UVQ79187.1]; NXW35_17365 [UVQ78817.1]
GH32 (1): NXW35_18560 [UVQ79036.1]
GH35 (1): NXW35_03440 [UVQ80349.1]
GH36 (3): NXW35_15645 [UVQ78499.1]; NXW35_02525 [UVQ80180.1]; NXW35_00430 [UVQ79800.1]
GH38 (1): NXW35_01275 [UVQ79951.1]
GH43 (5): NXW35_17175 [UVQ78780.1]; NXW35_17195 [UVQ78784.1]; NXW35_13355 [UVQ78076.1]; NXW35_09585 [UVQ81480.1]; NXW35_04365 [UVQ80512.1]
GH43+CBM91 (1): NXW35_12425 [UVQ77906.1]
GH51 (3): NXW35_10550 [UVQ81653.1]; NXW35_04730 [UVQ80579.1]; NXW35_03205 [UVQ80305.1]
GH57 (1): NXW35_01105 [UVQ79921.1]
GH63 (1): NXW35_17780 [UVQ78895.1]
GH73 (2): NXW35_03460 [UVQ80353.1]; NXW35_04620 [UVQ80558.1]
GH73+CBM50 (1): NXW35_12025 [UVQ77832.1]
GH76 (1): NXW35_08935 [UVQ81366.1]
GH78 (6): NXW35_04490 [UVQ80535.1]; NXW35_17565 [UVQ78854.1]; NXW35_01280 [UVQ79952.1]; NXW35_08815 [UVQ81342.1]; NXW35_04485 [UVQ80534.1]; NXW35_13430 [UVQ78091.1]
GH84 (1): NXW35_05415 [UVQ80706.1]
GH92 (13): NXW35_08665 [UVQ81848.1]; NXW35_17570 [UVQ78855.1]; NXW35_17790 [UVQ78897.1]; NXW35_08660 [UVQ81317.1]; NXW35_12995 [UVQ78011.1]; NXW35_17590 [UVQ78859.1]; NXW35_08655 [UVQ81316.1]; NXW35_12455 [UVQ77912.1]; NXW35_15000 [UVQ78384.1]; NXW35_17585 [UVQ78858.1]; NXW35_18630 [UVQ79050.1]; NXW35_07985 [UVQ81186.1]; NXW35_09610 [UVQ81484.1]
GH95 (1): NXW35_13475 [UVQ81862.1]
GH97 (3): NXW35_17515 (fragment) [UVQ78845.1]; NXW35_15845 [UVQ78533.1]; NXW35_02965 [UVQ80264.1]
GH106 (6): NXW35_17500 [UVQ78842.1]; NXW35_13705 [UVQ78137.1]; NXW35_01295 (fragment) [UVQ79955.1]; NXW35_01300 (fragment) [UVQ79956.1]; NXW35_17505 [UVQ78843.1]; NXW35_13715 (fragment) [UVQ78139.1]
GH106+CBM67+GH78 (1): NXW35_01290 [UVQ79954.1]
GH109 (1): NXW35_05350 [UVQ80694.1]
GH110 (1): NXW35_15610 [UVQ78492.1]
GH123 (2): NXW35_09005 [UVQ81380.1]; NXW35_13495 [UVQ78102.1]
GH125 (1): NXW35_01960 [UVQ80078.1]
GH127 (1): NXW35_18360 [UVQ79000.1]
GH130 (3): NXW35_00290 [UVQ79773.1]; NXW35_17575 [UVQ78856.1]; NXW35_08145 [UVQ81218.1]
GH133 (1): NXW35_01095 [UVQ79919.1]
GH140 (1): NXW35_13670 [UVQ78130.1]
GH142 (1): NXW35_18365 [UVQ79001.1]
GH144 (2): NXW35_17170 [UVQ78779.1]; NXW35_17180 [UVQ78781.1]
GH163 (1): NXW35_21965 [UVQ79648.1]
GH171 (1): NXW35_20185 [UVQ79333.1]
GH177 (1): NXW35_20840 [UVQ79446.1]
GHnc (1): NXW35_13675 [UVQ78131.1]
GT1 (2): NXW35_17910 [UVQ78919.1]; NXW35_20445 [UVQ79378.1]
GT2 (35): NXW35_19810 [UVQ81891.1]; NXW35_17040 [UVQ78754.1]; NXW35_21285 (fragment) [UVQ79528.1]; NXW35_00925 [UVQ79890.1]; NXW35_04660 [UVQ80566.1]; NXW35_16125 [UVQ78585.1]; NXW35_03320 [UVQ80326.1]; NXW35_04695 [UVQ80573.1]; NXW35_15270 [UVQ78430.1]; NXW35_04605 [UVQ80555.1]; NXW35_00225 [UVQ79760.1]; NXW35_15275 [UVQ78431.1]; NXW35_15500 [UVQ78471.1]; NXW35_03875 [UVQ80427.1]; NXW35_03095 (fragment) [UVQ80287.1]; NXW35_00610 [UVQ79833.1]; NXW35_01665 [UVQ80024.1]; NXW35_00195 [UVQ79756.1]; NXW35_04025 [UVQ80454.1]; NXW35_22270 [UVQ79699.1]; NXW35_04575 [UVQ80550.1]; NXW35_08465 [UVQ81280.1]; NXW35_16140 (fragment) [UVQ78588.1]; NXW35_15255 (fragment) [UVQ78428.1]; NXW35_03100 (fragment) [UVQ80288.1]; NXW35_06015 [UVQ80813.1]; NXW35_15235 [UVQ78424.1]; NXW35_10030 [UVQ81554.1]; NXW35_04340 [UVQ80508.1]; NXW35_19880 [UVQ79282.1]; NXW35_04310 [UVQ80503.1]; NXW35_19785 [UVQ79264.1]; NXW35_04610 [UVQ80556.1]; NXW35_08825 [UVQ81344.1]; NXW35_15250 [UVQ78427.1]
GT3 (1): NXW35_10870 [UVQ81716.1]
GT4 (29): NXW35_15260 (fragment) [UVQ81867.1]; NXW35_03970 [UVQ81828.1]; NXW35_00160 [UVQ79749.1]; NXW35_21235 [UVQ79518.1]; NXW35_05995 (fragment) [UVQ80810.1]; NXW35_01100 [UVQ79920.1]; NXW35_08450 [UVQ81278.1]; NXW35_04690 [UVQ80572.1]; NXW35_00170 [UVQ79751.1]; NXW35_06030 (fragment) [UVQ80816.1]; NXW35_15245 [UVQ78426.1]; NXW35_03110 [UVQ80290.1]; NXW35_03695 [UVQ80392.1]; NXW35_15265 (fragment) [UVQ78429.1]; NXW35_03140 (fragment) [UVQ80294.1]; NXW35_15225 [UVQ78422.1]; NXW35_02475 [UVQ80170.1]; NXW35_15520 [UVQ78475.1]; NXW35_00175 [UVQ79752.1]; NXW35_06035 (fragment) [UVQ80817.1]; NXW35_17715 [UVQ78882.1]; NXW35_06060 [UVQ80822.1]; NXW35_03985 [UVQ80446.1]; NXW35_16120 (fragment) [UVQ78584.1]; NXW35_03145 (fragment) [UVQ80295.1]; NXW35_15515 [UVQ78474.1]; NXW35_03690 [UVQ80391.1]; NXW35_06040 [UVQ80818.1]; NXW35_21290 [UVQ79529.1]
GT5 (1): NXW35_01115 (fragment) [UVQ79923.1]
GT8 (1): NXW35_21275 [UVQ79526.1]
GT9 (1): NXW35_15535 [UVQ78478.1]
GT19 (1): NXW35_14475 (LpxB) [UVQ78282.1]
GT20 (1): NXW35_22180 [UVQ79685.1]
GT26 (1): NXW35_21215 [UVQ79514.1]
GT28 (1): NXW35_13790 (MurG) [UVQ78153.1]
GT30 (1): NXW35_12765 [UVQ77968.1]
GT32 (2): NXW35_04665 [UVQ80567.1]; NXW35_17675 [UVQ78874.1]
GT35 (1): NXW35_10875 (GlgP) [UVQ81717.1]
GT51 (4): NXW35_09920 [UVQ81534.1]; NXW35_05845 [UVQ80782.1]; NXW35_02930 (MtgA) [UVQ80257.1]; NXW35_06690 (PbpC) [UVQ80943.1]
GT119 (2): NXW35_10260 (RodA) [UVQ81595.1]; NXW35_13795 [UVQ78154.1]
GT121 (1): NXW35_18885 [UVQ79098.1]
GT122 (1): NXW35_08460 [UVQ81279.1]
GT128 (1): NXW35_03700 (fragment) [UVQ80393.1]
GT131 (1): NXW35_19775 [UVQ79262.1]
GTnc (9): NXW35_11645 [UVQ77760.1]; NXW35_06050 [UVQ80820.1]; NXW35_20755 [UVQ79430.1]; NXW35_04680 [UVQ80570.1]; NXW35_04600 [UVQ80554.1]; NXW35_03755 [UVQ80404.1]; NXW35_03115 [UVQ80291.1]; NXW35_00155 [UVQ79748.1]; NXW35_03760 [UVQ80405.1]
GTnc+GT32 (1): NXW35_16075 [UVQ78575.1]
PL8 (1): NXW35_04300 [UVQ80501.1]
PL12 (1): NXW35_06055 [UVQ80821.1]
CE4 (1): NXW35_17240 [UVQ78793.1]
CE9 (3): NXW35_01235 (NagA) [UVQ79943.1]; NXW35_17630 (NagA) [UVQ78866.1]; NXW35_01240 (NagA) [UVQ79944.1]
CE11 (1): NXW35_12050 [UVQ77837.1]
CE20 (2): NXW35_00275 [UVQ79770.1]; NXW35_16220 [UVQ78604.1]
CBM20+CBMnc+GH77 (1): NXW35_00015 [UVQ79721.1]
CBM32+GH2 (1): NXW35_16535 [UVQ78661.1]
CBM48+GH13 (1): NXW35_09220 [UVQ81417.1]
CBM50+CBM50 (1): NXW35_14835 [UVQ78352.1]
CBM50+CBM50+CBM50 (1): NXW35_06935 [UVQ80991.1]
CBM51 (2): NXW35_08185 (fragment) [UVQ81226.1]; NXW35_13655 [UVQ78128.1]
CBM62 (1): NXW35_18930 [UVQ79107.1]
CBM67+GH78 (4): NXW35_04495 [UVQ80536.1]; NXW35_09810 [UVQ81513.1]; NXW35_13710 [UVQ78138.1]; NXW35_01285 [UVQ79953.1]
CBM93+GH33 (1): NXW35_16210 [UVQ78602.1]
CBMnc (1): NXW35_12755 [UVQ77966.1]

The entry described above is Parabacteroides distasonis BFG-162.